# Pentose phosphate pathway - Yoonia phaeophyticola
KEGG pathway yphy00030
Organism: Yoonia phaeophyticola (Prokaryotes > Bacteria > Alphaproteobacteria > Yoonia)
Projected from a reference pathway through KEGG orthologs, so not all of it need apply to this organism.
Class: Metabolism > Carbohydrate metabolism

Pentose phosphate pathway (Pentose phosphate cycle) (module M00004, complete in this genome)
Step 1: beta-D-Glucose 6-phosphate => D-Glucono-1,5-lactone 6-phosphate. beta-D-Glucose 6-phosphate + NADP+ <=> D-Glucono-1,5-lactone 6-phosphate + NADPH + H+ (R02736, EC 1.1.1.363, 1.1.1.49). Catalysed by glucose-6-phosphate 1-dehydrogenase: zwf (AABB29_11490). Alternatively: beta-D-Glucose 6-phosphate + NAD+ <=> D-Glucono-1,5-lactone 6-phosphate + NADH + H+ (R10907, EC 1.1.1.363). Catalysed by glucose-6-phosphate 1-dehydrogenase: zwf.
Step 2: D-Glucono-1,5-lactone 6-phosphate => 6-Phospho-D-gluconate. D-Glucono-1,5-lactone 6-phosphate + H2O <=> 6-Phospho-D-gluconate (R02035, EC 3.1.1.31). Catalysed by 6-phosphogluconolactonase: pgl (AABB29_11495).
Step 3: 6-Phospho-D-gluconate => D-Ribulose 5-phosphate. 6-Phospho-D-gluconate + NADP+ <=> D-Ribulose 5-phosphate + CO2 + NADPH + H+ (R01528, EC 1.1.1.44). Catalysed by 6-phosphogluconate dehydrogenase: gndA (AABB29_13740). Alternatively: 6-Phospho-D-gluconate + NAD+ <=> D-Ribulose 5-phosphate + CO2 + NADH + H+ (R10221, EC 1.1.1.343). Catalysed by 6-phosphogluconate dehydrogenase: gndA.
Step 4: D-Ribulose 5-phosphate <=> D-Xylulose 5-phosphate (R01529, EC 5.1.3.1). Catalysed by ribulose-phosphate 3-epimerase: rpe (AABB29_07625).
Step 5: From the product of step 3: D-Ribulose 5-phosphate <=> D-Ribose 5-phosphate. D-Ribose 5-phosphate <=> D-Ribulose 5-phosphate (R01056, EC 5.3.1.6). Catalysed by ribose 5-phosphate isomerase A: rpiA (AABB29_10685).
Step 6: D-Ribose 5-phosphate + D-Xylulose 5-phosphate <=> Sedoheptulose 7-phosphate + D-Glyceraldehyde 3-phosphate. Sedoheptulose 7-phosphate + D-Glyceraldehyde 3-phosphate <=> D-Ribose 5-phosphate + D-Xylulose 5-phosphate (R01641, EC 2.2.1.1). Catalysed by transketolase: tkt (AABB29_12435).
Step 7: Sedoheptulose 7-phosphate + D-Glyceraldehyde 3-phosphate <=> D-Erythrose 4-phosphate + D-Fructose 6-phosphate (R08575, EC 2.2.1.2). Catalysed by transaldolase: fsa (AABB29_17140).
Step 8: D-Erythrose 4-phosphate + D-Xylulose 5-phosphate <=> D-Fructose 6-phosphate + D-Glyceraldehyde 3-phosphate. D-Fructose 6-phosphate + D-Glyceraldehyde 3-phosphate <=> D-Erythrose 4-phosphate + D-Xylulose 5-phosphate (R01067, EC 2.2.1.1). Catalysed by transketolase: tkt.
Step 9: D-Fructose 6-phosphate <=> alpha-D-Glucose 6-phosphate. alpha-D-Glucose 6-phosphate <=> D-Fructose 6-phosphate (R13199, EC 5.3.1.9). Catalysed by glucose-6-phosphate isomerase: pgi (AABB29_11500).
Step 10: alpha-D-Glucose 6-phosphate <=> beta-D-Glucose 6-phosphate (R02739, EC 5.3.1.9). Catalysed by glucose-6-phosphate isomerase: pgi.

Entner-Doudoroff pathway, glucose-6P => glyceraldehyde-3P + pyruvate (module M00008, complete in this genome)
Step 1: beta-D-Glucose 6-phosphate => D-Glucono-1,5-lactone 6-phosphate. Reaction R02736 (zwf), as in step 1 of module M00004.
Step 2: D-Glucono-1,5-lactone 6-phosphate => 6-Phospho-D-gluconate. Reaction R02035 (pgl), as in step 2 of module M00004.
Step 3: 6-Phospho-D-gluconate => 2-Dehydro-3-deoxy-6-phospho-D-gluconate. 6-Phospho-D-gluconate <=> 2-Dehydro-3-deoxy-6-phospho-D-gluconate + H2O (R02036, EC 4.2.1.12). Catalysed by phosphogluconate dehydratase: edd (AABB29_15165).
Step 4: 2-Dehydro-3-deoxy-6-phospho-D-gluconate <=> D-Glyceraldehyde 3-phosphate + Pyruvate (R05605, EC 4.1.2.14). Catalysed by 2-dehydro-3-deoxyphosphogluconate aldolase / (4S)-4-hydroxy-2-oxoglutarate aldolase: eda (AABB29_15170).

Further reactions
  D-Fructose 1,6-bisphosphate <=> D-Glyceraldehyde 3-phosphate. D-Fructose 1,6-bisphosphate <=> Glycerone phosphate + D-Glyceraldehyde 3-phosphate (R01068, EC 4.1.2.13). Catalysed by fructose-bisphosphate aldolase, class II: AABB29_08580; fructose-bisphosphate aldolase, class I: AABB29_15270.
  D-Ribose 5-phosphate <=> 5-Phospho-alpha-D-ribose 1-diphosphate. ATP + D-Ribose 5-phosphate <=> AMP + 5-Phospho-alpha-D-ribose 1-diphosphate (R01049, EC 2.7.6.1). Catalysed by ribose-phosphate pyrophosphokinase: AABB29_01375.
  2-Dehydro-3-deoxy-D-gluconate => 2-Dehydro-3-deoxy-6-phospho-D-gluconate. ATP + 2-Dehydro-3-deoxy-D-gluconate <=> ADP + 2-Dehydro-3-deoxy-6-phospho-D-gluconate (R01541, EC 2.7.1.45). Catalysed by 2-dehydro-3-deoxygluconokinase: AABB29_00300.
  D-Fructose 1,6-bisphosphate => D-Fructose 6-phosphate. D-Fructose 1,6-bisphosphate + H2O <=> D-Fructose 6-phosphate + Orthophosphate (R00762, EC 3.1.3.11). Catalysed by fructose-1,6-bisphosphatase II / sedoheptulose-1,7-bisphosphatase: glpX (AABB29_09170).
  alpha-D-Glucose 6-phosphate <=> beta-D-Fructose 6-phosphate (R02740, EC 5.3.1.9). Catalysed by glucose-6-phosphate isomerase: pgi.
  D-Gluconic acid => 6-Phospho-D-gluconate. ATP + D-Gluconic acid <=> ADP + 6-Phospho-D-gluconate (R01737, EC 2.7.1.12). Catalysed by gluconokinase: AABB29_06695.
  D-Glycerate => 2-Phospho-D-glycerate. D-Glycerate + ATP <=> 2-Phospho-D-glycerate + ADP (R08572, EC 2.7.1.165). Catalysed by glycerate 2-kinase: AABB29_11250.
  D-Glucono-1,5-lactone => D-Gluconic acid. D-Glucono-1,5-lactone + H2O <=> D-Gluconic acid (R01519, EC 3.1.1.17). Catalysed by gluconolactonase: AABB29_02460.
  D-Ribose <=> D-Ribose 5-phosphate. ATP + D-Ribose <=> ADP + D-Ribose 5-phosphate (R01051, EC 2.7.1.15). Catalysed by ribokinase: AABB29_02945.
  alpha-D-Ribose 1-phosphate <=> D-Ribose 5-phosphate (R01057, EC 5.4.2.2, 5.4.2.7). Catalysed by phosphoglucomutase: AABB29_17685; phosphopentomutase: AABB29_09880.
  2-Deoxy-D-ribose 1-phosphate <=> 2-Deoxy-D-ribose 5-phosphate (R02749, EC 5.4.2.7). Catalysed by phosphopentomutase: AABB29_09880.
  2-Deoxy-D-ribose 5-phosphate <=> D-Glyceraldehyde 3-phosphate. 2-Deoxy-D-ribose 5-phosphate <=> D-Glyceraldehyde 3-phosphate + Acetaldehyde (R01066, EC 4.1.2.4). Catalysed by deoxyribose-phosphate aldolase: deoC (AABB29_07615).
  Deoxyribose <=> 2-Deoxy-D-ribose 5-phosphate. 2-Deoxy-D-ribose 5-phosphate + ADP <=> Deoxyribose + ATP (R02750, EC 2.7.1.15). Catalysed by ribokinase: AABB29_02945.
  D-Ribose 1,5-bisphosphate => 5-Phospho-alpha-D-ribose 1-diphosphate. D-Ribose 1,5-bisphosphate + ATP <=> 5-Phospho-alpha-D-ribose 1-diphosphate + ADP (R06836, EC 2.7.4.23). Catalysed by ribose 1,5-bisphosphokinase: phnN (AABB29_07750).

Modules complete in this genome
  Glucuronate degradation, glucuronate => pyruvate + glyceraldehyde-3P (M00061)
  Pentose phosphate pathway (Pentose phosphate cycle) (M00004)
  PRPP biosynthesis, ribose-5P => PRPP (M00005)
  Pentose phosphate pathway, oxidative phase, glucose-6P => ribulose-5P (M00006)
  Pentose phosphate pathway, non-oxidative phase, fructose-6P => ribose-5P (M00007)
  Entner-Doudoroff pathway, glucose-6P => glyceraldehyde-3P + pyruvate (M00008)
